Folate biosynthesis in Angelakisella massiliensis Marseille P3217
Subsystem of EMBL GEMs Angelakisella massiliensis Marseille P3217, a genome-scale metabolic model of Angelakisella massiliensis Marseille P3217. It holds 3 reactions.
The model file names no subsystems; reactions are grouped by the subsystem or pathway that their identifiers have in BiGG, VMH, KEGG or MetaCyc, so a group may be only a fragment of its pathway.

1. Dihydroneopterin aldolase
   Dihydroneopterin -> Glycolaldehyde + 2 Amino 4 hydroxy 6 hydroxymethyl 7 8 dihydropteridine  (cytosol)

2. Dihydropteroate synthase
   4-Aminobenzoate + 2 Amino 4 hydroxy 6 hydroxymethyl 7 8 dihydropteridine -> Dihydropteroate + H2O  (cytosol)

3. PABB, EC 2.6.1.85
   Chorismate + Ammonium -> 4-amino-4-deoxychorismate + H2O  (cytosol)